Organism: Prunus persica
Source: PpersicaCyc enzyme list, placed on PMN pathways by enzyme name (computationally predicted pathway/genome database)

Reactions in order:
1. a CDP-diacylglycerol + L-serine => CMP + a phosphatidylserine + H+ (EC 2.7.8.8)
   enzyme: phosphatidylserine synthase, encoded by Prupe.1G319700
2. a phosphatidylserine + H+ => a phosphatidylethanolamine + CO2 (EC 4.1.1.65)
   enzyme: phosphatidylserine decarboxylase, encoded by Prupe.5G066800, Prupe.1G560600

Genes (3): Prupe.1G319700, Prupe.5G066800, Prupe.1G560600

Pathway name: phosphatidylserine and phosphatidylethanolamine biosynthesis I

Identifier: PWY-5669
Pathway class: Phosphatidylethanolamine Biosynthesis; Phosphatidylserine Biosynthesis
Linked pathways: glycerone phosphate -> glycolysis I (from glucose 6-phosphate); a CDP-diacylglycerol -> CDP-diacylglycerol biosynthesis I
Evidence in the reference record: experimental

Summary (from the reference record of this pathway):
Phospholipids are the major structural components of biological membranes in plants, animals, and yeasts. In plants, phospholipids predominate extra-chloroplast membranes including the plasma membrane, mitochondria membrane, endoplasmic reticulum, and microsomal membrane, with phosphatidylcholine and phosphatidylethanolamine being the major constituents. Phospholipids are mostly synthesized in the endoplasmic reticulum membrane. Once synthesized, they are transported to other phospholipid containing membranes. There are at least three different pathways contribute to phosphatidylethanolamine biosynthesis, the decarboxylation pathway (depicted here), the phosphoethanolamine transfer pathway (phosphatidylethanolamine biosynthesis II), and the base (head group) exchange reaction (an L-1-phosphatidylethanolamine + L-serine → a 3-O-sn-phosphatidyl-L-serine + ethanolamine). The phosphoethanolamine transfer pathway (phosphatidylethanolamine biosynthesis II) is believed to be the major pathway in phosphatidylserine biosynthesis.
